Clusters of the STRING functional association network
Organism: Enterococcus mundtii

Mtb iron assimilation by chelation, and Rhodanese-like domain: OTP26500.1, OTP26501.1, OTP26725.1, OTP27490.1, OTP27491.1, OTP27492.1, MdlB, OTP27909.1, OTP25203.1, OTP25566.1, OTP25567.1, OTP25568.1, OTP25569.1, OTP24825.1, OTP24828.1, OTP24829.1, OTP24749.1, OTP24750.1, OTP24751.1, OTP24752.1, OTP24753.1
Mtb iron assimilation by chelation, and Rhodanese-like domain: OTP26500.1, OTP26501.1, OTP26725.1, OTP27490.1, OTP27491.1, OTP27492.1, MdlB, OTP27909.1, OTP25203.1, OTP25566.1, OTP25567.1, OTP25568.1, OTP25569.1, OTP24825.1, OTP24828.1, OTP24829.1
Mtb iron assimilation by chelation: OTP26500.1, OTP26501.1, OTP27490.1, OTP27491.1, OTP27492.1, MdlB, OTP27909.1, OTP24825.1, OTP24828.1, OTP24829.1
ABC transporter transmembrane region: MdlB, OTP27909.1, OTP24825.1, OTP24828.1, OTP24829.1
Rhodanese-like domain, and Response to superoxide: OTP26725.1, OTP25566.1, OTP25567.1, OTP25568.1, OTP25569.1
CoA hydrolase activity, and Type 1 protein exporter: OTP24749.1, OTP24750.1, OTP24751.1, OTP24752.1, OTP24753.1
Flavodoxin-like fold, and Type 1 protein exporter: OTP28369.1, LmrA, OTP28371.1, OTP28372.1, azoR
Ribonuclease J, and Type 1 protein exporter: rnj, rnj-2, OTP26562.1, OTP26563.1, OTP26564.1, OTP26565.1
Mostly uncharacterized, incl. Peptidyl-proline modification, and Cold shock, CspA: OTP26473.1, OTP27158.1, CspC, OTP27225.1, OTP27226.1, OTP27227.1, OTP27562.1, OTP27569.1, OTP27570.1, OTP25354.1, OTP25355.1, OTP25356.1, OTP25011.1, OTP25012.1, OTP24745.1, OTP24746.1, OTP24747.1
Mostly uncharacterized, incl. Peptidyl-proline modification, and Unfolded protein binding: OTP26473.1, OTP27158.1, OTP27227.1, OTP27562.1, OTP27569.1, OTP27570.1, OTP25354.1, OTP25355.1, OTP25356.1, OTP24745.1, OTP24746.1, OTP24747.1
Mixed, incl. Peptidyl-proline modification, and Unfolded protein binding: OTP26473.1, OTP27158.1, OTP27227.1, OTP27562.1, OTP25354.1, OTP25355.1, OTP25356.1
Mixed, incl. Inorganic cation transmembrane transport, and L-dopa metabolic process: OTP26443.1, OTP26796.1, OTP26840.1, OTP26862.1, Pmr1, OTP27262.1, OTP27343.1, OTP27344.1, OTP27345.1, OTP27346.1, OTP27856.1, atpD-2, atpB-2, atpA-2, atpF-2, OTP28009.1, NtpE, OTP28011.1, OTP28012.1, OTP28013.1, OTP28014.1, OTP28127.1, OTP28141.1, OTP28142.1, OTP28379.1, MgtC, OTP25391.1, OTP25497.1, OTP25498.1, OTP25499.1, OTP25500.1, tdc, OTP25578.1, OTP24891.1, OTP19972.1
Mixed, incl. E1-E2 ATPase, and L-dopa metabolic process: OTP26796.1, OTP26840.1, OTP26862.1, Pmr1, OTP27262.1, OTP27346.1, OTP27856.1, OTP28127.1, OTP28141.1, OTP28142.1, OTP28379.1, MgtC, OTP25391.1, OTP25497.1, OTP25498.1, OTP25499.1, OTP25500.1, tdc, OTP25578.1, OTP24891.1, OTP19972.1
Mixed, incl. P-type ATPase, haloacid dehalogenase domain, and L-dopa metabolic process: OTP26862.1, OTP27262.1, OTP27856.1, OTP28127.1, OTP25391.1, OTP25497.1, OTP25498.1, OTP25499.1, OTP25500.1, tdc, OTP25578.1, OTP24891.1
P-type ATPase, haloacid dehalogenase domain, and Mga helix-turn-helix domain: OTP26862.1, OTP27262.1, OTP27856.1, OTP25391.1, OTP25497.1, OTP25500.1, OTP24891.1
L-dopa metabolic process, and Amino acid permease: OTP28127.1, OTP25498.1, OTP25499.1, tdc, OTP25578.1
Mixed, incl. Response to pH, and Cation-transporting P-type ATPase, N-terminal: OTP26796.1, OTP26840.1, OTP27346.1, OTP28379.1, MgtC
ATPase-coupled ion transmembrane transporter activity: atpD-2, atpB-2, atpA-2, atpF-2, OTP28009.1, NtpE, OTP28011.1, OTP28012.1
Small ribosomal subunit, and Ribosome: rpsB, rpsP, rpsF, rpsO, rpsI
Mixed, incl. Adhesin B, and Heavy-metal-associated domain: OTP26412.1, OTP26413.1, PsaA, OTP26666.1, OTP26681.1, AcrR, OTP27671.1, OTP27861.1, CopB, ActP, CopZ, CopY, OTP27866.1, OTP27867.1, OTP27868.1, OTP27869.1, OTP27900.1, MntH, OTP25191.1, OTP25192.1, OTP25621.1, OTP25018.1, OTP25019.1, AdcB, OTP22202.1, OTP19915.1
Mixed, incl. Adhesin B, and ABC transporter, TroCD-like: OTP26412.1, OTP26413.1, PsaA, OTP26666.1, OTP26681.1, AcrR, OTP27671.1, MntH, OTP25621.1, OTP25018.1, OTP25019.1, AdcB
Adhesin B, and ABC transporter, TroCD-like: OTP26412.1, OTP26413.1, PsaA, OTP25621.1, OTP25018.1, OTP25019.1, AdcB
Mixed, incl. Heavy-metal-associated domain, and Adenylate kinase activity: OTP27861.1, CopB, ActP, CopZ, CopY, OTP27866.1, OTP27867.1, OTP27868.1, OTP27869.1, OTP27900.1
Heavy-metal-associated domain, and P-type ATPase, subfamily IB: CopB, ActP, CopZ, CopY, OTP27868.1
Mixed, incl. Polysaccharide biosynthetic process, and O-Antigen nucleotide sugar biosynthesis: OTP26379.1, OTP26380.1, OTP26381.1, OTP26382.1, OTP26383.1, OTP26384.1, OTP26385.1, OTP26386.1, OTP26387.1, OTP26388.1, OTP26389.1, OTP26390.1, OTP26391.1, OTP26392.1, OTP26393.1, OTP26394.1, OTP26395.1, OTP26396.1, GalU, OTP26686.1, OTP26687.1, OTP26688.1, OTP26689.1, rfbA, OTP26691.1, rfbB, OTP26693.1, OTP26694.1, OTP26695.1, OTP26696.1, TagH, OTP26698.1, OTP26699.1, RfbP, OTP26701.1, OTP26702.1, OTP26703.1, OTP26704.1, OTP26705.1, OTP26706.1, OTP26707.1, OTP26708.1, OTP26709.1, OTP26710.1, OTP26852.1, OTP27623.1, galT, GalE3, galU
Mixed, incl. Nucleotide-diphospho-sugar transferases, and O-Antigen nucleotide sugar biosynthesis: OTP26395.1, GalU, OTP26686.1, OTP26687.1, OTP26688.1, OTP26689.1, rfbA, OTP26691.1, rfbB, OTP26693.1, OTP26694.1, OTP26695.1, OTP26696.1, TagH, OTP26698.1, OTP26699.1, RfbP, OTP26701.1, OTP26702.1, OTP26703.1, OTP26704.1, OTP26705.1, OTP26706.1, OTP26707.1, OTP26708.1, OTP26709.1, OTP26710.1, OTP26852.1, OTP27623.1, galT, GalE3, galU
Mixed, incl. Nucleotide-diphospho-sugar transferases, and Polyketide sugar unit biosynthesis: OTP26395.1, OTP26686.1, OTP26687.1, OTP26688.1, OTP26689.1, rfbA, OTP26691.1, rfbB, OTP26693.1, OTP26694.1, OTP26695.1, OTP26696.1, TagH, OTP26698.1, OTP26699.1, RfbP, OTP26701.1, OTP26702.1, OTP26703.1, OTP26704.1, OTP26705.1, OTP26706.1, OTP26707.1, OTP26708.1, OTP26709.1, OTP27623.1
Mixed, incl. Glycosyltransferase 2-like, and LicD family: OTP26694.1, OTP26695.1, OTP26696.1, TagH, OTP26698.1, OTP26699.1, RfbP, OTP26701.1, OTP26702.1, OTP26703.1, OTP26704.1, OTP26705.1, OTP26706.1, OTP26707.1, OTP26708.1, OTP26709.1
Nucleotide-diphospho-sugar transferases, and LicD family: RfbP, OTP26701.1, OTP26702.1, OTP26703.1, OTP26704.1, OTP26705.1
Mixed, incl. Methionine biosynthesis protein MetW, and ABC-2 transporter: OTP26694.1, OTP26695.1, OTP26696.1, TagH, OTP26698.1, OTP26699.1
Polyketide sugar unit biosynthesis, and UDP binding domain: OTP26395.1, rfbA, OTP26691.1, rfbB, OTP26693.1, OTP27623.1
Uridylyltransferase activity, and UDP-glucose 4-epimerase activity: GalU, OTP26710.1, galT, GalE3, galU
Polysaccharide biosynthetic process, and Glycosyl transferases group 1: OTP26380.1, OTP26381.1, OTP26382.1, OTP26383.1, OTP26384.1, OTP26385.1, OTP26386.1, OTP26387.1, OTP26388.1, OTP26389.1, OTP26390.1, OTP26391.1, OTP26392.1, OTP26393.1, OTP26394.1, OTP26396.1
Polysaccharide biosynthetic process, and AAA domain: OTP26380.1, OTP26381.1, OTP26382.1, OTP26383.1, OTP26384.1, OTP26385.1, OTP26386.1, OTP26387.1, OTP26388.1, OTP26393.1
Mixed, incl. O-Antigen ligase, and Bacterial sugar transferase: OTP26380.1, OTP26381.1, OTP26383.1, OTP26386.1, OTP26388.1
Mixed, incl. UDP binding domain, and DegT/DnrJ/EryC1/StrS aminotransferase family: OTP26389.1, OTP26390.1, OTP26391.1, OTP26392.1, OTP26394.1
Mixed, incl. Polysaccharide biosynthetic process, and Gcp-like domain: OTP27618.1, OTP27619.1, OTP27620.1, OTP27621.1, OTP27622.1, OTP27624.1, OTP27625.1, OTP27626.1, OTP27627.1, OTP27628.1, OTP27629.1, OTP27630.1, OTP27631.1, OTP27632.1, OTP27633.1, OTP27634.1, tsaD, rimI, RimI2, tsaB, GalR2, OTP27642.1
Polysaccharide biosynthetic process, and Glycosyl transferases group 1: OTP27618.1, OTP27619.1, OTP27620.1, OTP27621.1, OTP27622.1, OTP27624.1, OTP27625.1, OTP27626.1, OTP27627.1, OTP27628.1, OTP27629.1, OTP27630.1, OTP27631.1
Mixed, incl. Polysaccharide biosynthesis protein, CapD-like domain, and Glycosyl transferases group 1: OTP27621.1, OTP27622.1, OTP27624.1, OTP27625.1, OTP27626.1, OTP27627.1, OTP27628.1
Gcp-like domain, and N-acetyltransferase RimI/Ard1: tsaD, rimI, RimI2, tsaB, GalR2
